[NiFe] hydrogenase maturation in Nocardioides guangzhouensis

Class: Protein modification. Proteins placed by automatic annotation (unreviewed entries).

Member. Genes: hypF (EKO23_01290, A0A4Q4ZM05)
  C-terminal L-cysteinyl-[HypE protein] + carbamoyl phosphate + ATP + H2O = C-terminal S-carboxamide-L-cysteinyl-[HypE protein] + AMP + phosphate + diphosphate + H(+) [RHEA:55636]
